Organism: Pontibrevibacter nitratireducens ALG8, genome GCF_011290545.1 (Alphaproteobacteria); 5 of 8 orthologous groups of one pathway present.

- PdxB, 4-phosphoerythronate dehydrogenase (COG1052; EC 1.1.1.290): G8E03_RS05605 (WP_166189581.1, 313 aa), G8E03_RS14365 (WP_166193392.1, 328 aa)
  4-phospho-D-erythronate + NAD(+) = (R)-3-hydroxy-2-oxo-4-phosphooxybutanoate + NADH + H(+)
- dxs, Deoxyxylulose-5-phosphate synthase (COG1154; EC 2.2.1.7): G8E03_RS05065 (WP_166189352.1, 641 aa)
  D-glyceraldehyde 3-phosphate + pyruvate + H(+) = 1-deoxy-D-xylulose 5-phosphate + CO2
- pdxA, 4-hydroxy-L-threonine phosphate dehydrogenase PdxA (COG1995; EC 1.1.1.262): G8E03_RS10595 (WP_166191449.1, 316 aa)
  4-(phosphooxy)-L-threonine + NAD(+) = 3-amino-2-oxopropyl phosphate + CO2 + NADH
- pdxJ, Pyridoxine 5'-phosphate synthase PdxJ (COG0854; EC 2.6.99.2): G8E03_RS13680 (WP_166193019.1, 246 aa)
  3-amino-2-oxopropyl phosphate + 1-deoxy-D-xylulose 5-phosphate = pyridoxine 5'-phosphate + phosphate + 2 H2O + H(+)
- pdxH, Pyridoxine/pyridoxamine 5'-phosphate oxidase (COG0259; EC 1.4.3.5): G8E03_RS07940 (WP_166190446.1, 202 aa)
  (1) pyridoxamine 5'-phosphate + O2 + H2O = pyridoxal 5'-phosphate + H2O2 + NH4(+). (2) pyridoxine 5'-phosphate + O2 = pyridoxal 5'-phosphate + H2O2
Not found in this genome: pdxK (COG2240), SNZ1 (COG0214), SNZ2 (COG0311)

Pathway or system: Pyridoxal phosphate biosynthesis.
